Organism: Endozoicomonas numazuensis. Proteins placed by automatic annotation (unreviewed entries).

Sub-pathway: UDP from UMP (UMPK route)
Step 1 of 1: UMP kinase (EC 2.7.4.22). Genes: pyrH (GZ78_09095, A0A081NH90)
  UMP + ATP = UDP + ADP [RHEA:24400]

Sub-pathway: CTP from UDP
Step 2 of 2: CTP synthase (glutamine hydrolyzing) (EC 6.3.4.2). Genes: pyrG (GZ78_09005, A0A081NH72)
  UTP + L-glutamine + ATP + H2O = CTP + L-glutamate + ADP + phosphate + 2 H(+) [RHEA:26426]
  L-glutamine + H2O = L-glutamate + NH4(+) [RHEA:15889]
  UTP + NH4(+) + ATP = CTP + ADP + phosphate + 2 H(+) [RHEA:16597]

Pathway: CTP biosynthesis via de novo pathway (pyrimidine metabolism) in Endozoicomonas numazuensis.
